A KEGG organism pathway
Organism: Kangiella aquimarina (Prokaryotes > Bacteria > other Gammaproteobacteria > Kangiella)
Genes are placed on KEGG's reference pathway by orthology. The organism may not use every step.
Only part of this genome's gene assignments is listed here.

Reaction sequence 1 (genes listed for only part of it):
1) UDP-N-acetyl-alpha-D-glucosamine => UDP-3-O-(3-hydroxytetradecanoyl)-N-acetylglucosamine. (3R)-3-Hydroxytetradecanoyl-[acyl-carrier protein] + UDP-N-acetyl-alpha-D-glucosamine <=> Acyl-carrier protein + UDP-3-O-(3-hydroxytetradecanoyl)-N-acetylglucosamine (R04567, EC 2.3.1.129). Catalysed by UDP-N-acetylglucosamine acyltransferase: lpxA (SR900_05370).
2) UDP-3-O-(3-hydroxytetradecanoyl)-N-acetylglucosamine => UDP-3-O-(3-hydroxytetradecanoyl)-D-glucosamine. UDP-3-O-(3-hydroxytetradecanoyl)-N-acetylglucosamine + H2O <=> UDP-3-O-(3-hydroxytetradecanoyl)-D-glucosamine + Acetate (R04587, EC 3.5.1.108). Catalysed by UDP-3-O-[3-hydroxymyristoyl] N-acetylglucosamine deacetylase: lpxC (SR900_11150).
3) UDP-3-O-(3-hydroxytetradecanoyl)-D-glucosamine => UDP-2,3-bis(3-hydroxytetradecanoyl)glucosamine. UDP-3-O-(3-hydroxytetradecanoyl)-D-glucosamine + (3R)-3-Hydroxytetradecanoyl-[acyl-carrier protein] <=> UDP-2,3-bis(3-hydroxytetradecanoyl)glucosamine + Acyl-carrier protein (R04550, EC 2.3.1.191). Catalysed by UDP-3-O-[3-hydroxymyristoyl] glucosamine N-acyltransferase: lpxD (SR900_05360).
4) UDP-2,3-bis(3-hydroxytetradecanoyl)glucosamine => Lipid X. UDP-2,3-bis(3-hydroxytetradecanoyl)glucosamine + H2O <=> UMP + Lipid X (R04549, EC 3.6.1.54). Catalysed by UDP-2,3-diacylglucosamine hydrolase: SR900_05020.
5) UDP-2,3-bis(3-hydroxytetradecanoyl)glucosamine + Lipid X => Lipid A disaccharide. UDP-2,3-bis(3-hydroxytetradecanoyl)glucosamine + Lipid X <=> UDP + Lipid A disaccharide (R04606, EC 2.4.1.182). Catalysed by lipid-A-disaccharide synthase: lpxB (SR900_05375).
6) Lipid A disaccharide => 2,3,2'3'-Tetrakis(3-hydroxytetradecanoyl)-D-glucosaminyl-1,6-beta-D-glucosamine 1,4'-bisphosphate. ATP + Lipid A disaccharide <=> ADP + 2,3,2'3'-Tetrakis(3-hydroxytetradecanoyl)-D-glucosaminyl-1,6-beta-D-glucosamine 1,4'-bisphosphate (R04657, EC 2.7.1.130). Catalysed by tetraacyldisaccharide 4'-kinase: lpxK (SR900_07865).
7) 2,3,2'3'-Tetrakis(3-hydroxytetradecanoyl)-D-glucosaminyl-1,6-beta-D-glucosamine 1,4'-bisphosphate => 3-Deoxy-D-manno-octulosonyl-lipid IV(A). 2,3,2'3'-Tetrakis(3-hydroxytetradecanoyl)-D-glucosaminyl-1,6-beta-D-glucosamine 1,4'-bisphosphate + CMP-3-deoxy-D-manno-octulosonate <=> 3-Deoxy-D-manno-octulosonyl-lipid IV(A) + CMP (R04658, EC 2.4.99.12). Catalysed by 3-deoxy-D-manno-octulosonic-acid transferase: waaA (SR900_04780).
8) 3-Deoxy-D-manno-octulosonyl-lipid IV(A) => KDO2-lipid IVA. 3-Deoxy-D-manno-octulosonyl-lipid IV(A) + CMP-3-deoxy-D-manno-octulosonate <=> KDO2-lipid IVA + CMP (R05074, EC 2.4.99.13). Catalysed by 3-deoxy-D-manno-octulosonic-acid transferase: waaA.
9) KDO2-lipid IVA => Lauroyl-KDO2-lipid IV(A). Dodecanoyl-[acyl-carrier protein] + KDO2-lipid IVA <=> Lauroyl-KDO2-lipid IV(A) + Acyl-carrier protein (R05146, EC 2.3.1.241). Catalysed by Kdo2-lipid IVA lauroyltransferase/acyltransferase: SR900_01935, SR900_03315.
10) Lauroyl-KDO2-lipid IV(A) => KDO2-lipid A. Reaction R05075.

Further reactions:
- 3-Deoxy-D-manno-octulosonyl-lipid IV(A) => 4-O-Phospho-alpha-Kdo-(2->6)-lipid IVA. 3-Deoxy-D-manno-octulosonyl-lipid IV(A) + ATP <=> 4-O-Phospho-alpha-Kdo-(2->6)-lipid IVA + ADP (R09767, EC 2.7.1.166). Catalysed by 3-deoxy-D-manno-octulosonic acid kinase: SR900_03265.
- Octadecanoyl-[acyl-carrier protein] + H. pylori KDO2-lipid IVA <=> Stearoyl-KDO2-lipid IVA + Acyl-carrier protein (R12193, EC 2.3.1.-). Catalysed by Kdo2-lipid IVA lauroyltransferase/acyltransferase: SR900_01935, SR900_03315.
- 3-Deoxy-D-manno-octulosonyl-lipid IV(A) + CMP-3-deoxy-D-manno-octulosonate <=> Di[3-deoxy-D-manno-octulosonyl]-lipid IV(A) + CMP (R06285, EC 2.4.99.13). Catalysed by 3-deoxy-D-manno-octulosonic-acid transferase: waaA.

Name of this pathway: Lipopolysaccharide biosynthesis - Kangiella aquimarina
KEGG pathway kam00540
Class: Metabolism > Glycan biosynthesis and metabolism
